A KEGG organism pathway
Organism: Nitrosomonas ureae (Prokaryotes > Bacteria > Betaproteobacteria > Nitrosomonas)
The steps and any description are KEGG's general ones. This genome's genes are matched to them by orthology.

Reactions:
- L-Asparagine => L-Aspartate. L-Asparagine + H2O <=> L-Aspartate + Ammonia (R00485, EC 3.5.1.1). Catalysed by L-asparaginase / beta-aspartyl-peptidase: ATY38_06155.
- 3-Cyano-L-alanine => gamma-Glutamyl-beta-cyanoalanine. 3-Cyano-L-alanine + L-Glutamate <=> gamma-Glutamyl-beta-cyanoalanine + H2O (R03970, EC 2.3.2.2). Catalysed by gamma-glutamyltranspeptidase / glutathione hydrolase: ATY38_13730.
- 3-Aminopropiononitrile => gamma-Glutamyl-beta-aminopropiononitrile. 3-Aminopropiononitrile + L-Glutamate <=> gamma-Glutamyl-beta-aminopropiononitrile + H2O (R03971, EC 2.3.2.2). Catalysed by gamma-glutamyltranspeptidase / glutathione hydrolase: ATY38_13730.
- Glycine <=> L-Serine. 5,10-Methylenetetrahydrofolate + Glycine + H2O <=> Tetrahydrofolate + L-Serine (R00945, EC 2.1.2.1). Catalysed by glycine hydroxymethyltransferase: glyA (ATY38_05925).

The pathway described above: Cyanoamino acid metabolism - Nitrosomonas ureae
KEGG pathway nur00460
Class: Metabolism > Metabolism of other amino acids
